L-arabinose degradation via L-ribulose in Halalkalibacter wakoensis JCM 9140

Class: Carbohydrate degradation. Proteins placed by automatic annotation (unreviewed entries).

Sub-pathway: D-xylulose 5-phosphate from L-arabinose (bacterial route)
Step 1 of 3: L-arabinose isomerase (EC 5.3.1.4). Genes: araA (JCM9140_3910, W4Q7R9)
  beta-L-arabinopyranose = L-ribulose [RHEA:14821]
